MapMan bin: Cytoskeleton organisation > microtubular network
Species: Asparagus officinalis
Database: MapMan bin assignment (PLAZA 5.0)
Identifier: 20.1
Parent bin: Cytoskeleton organisation
Child terms with annotated genes: Cytoskeleton organisation > microtubular network > alpha-beta-Tubulin heterodimer (4); Cytoskeleton organisation > microtubular network > microtubule Tubulin heterodimer formation (19); Cytoskeleton organisation > microtubular network > Kinesin microtubule-based motor protein activities (46); Cytoskeleton organisation > microtubular network > microtubule dynamics (31)

Cytoskeleton organisation > microtubular network > alpha-beta-Tubulin heterodimer (4):
evm.TU.AsparagusV1_03.727.V1.1, evm.TU.AsparagusV1_06.1026.V1.1, evm.TU.AsparagusV1_07.3752.V1.1, evm.TU.AsparagusV1_08.871.V1.1

Cytoskeleton organisation > microtubular network > microtubule Tubulin heterodimer formation (19):
- evm.TU.AsparagusV1_06.1962.V1.1
- evm.TU.AsparagusV1_05.3506.V1.1
- evm.TU.AsparagusV1_07.2198.V1.1
- evm.TU.AsparagusV1_10.914.V1.1
- evm.TU.AsparagusV1_01.22.V1.1
- evm.TU.AsparagusV1_04.2280.V1.1
- evm.TU.AsparagusV1_06.1145.V1.1
- evm.TU.AsparagusV1_02.2091.V1.1
- evm.TU.AsparagusV1_04.365.V1.1
- evm.TU.AsparagusV1_03.455.V1.1
- evm.TU.AsparagusV1_08.3137.V1.1
- evm.TU.AsparagusV1_06.481.V1.1
- evm.TU.AsparagusV1_02.964.V1.1
- evm.TU.AsparagusV1_08.3608.V1.1
- evm.TU.AsparagusV1_07.2285.V1.1
- evm.TU.AsparagusV1_07.2367.V1.1
- evm.TU.AsparagusV1_10.419.V1.1
- evm.TU.AsparagusV1_03.1963.V1.1
- evm.TU.AsparagusV1_02.987.V1.1

Cytoskeleton organisation > microtubular network > Kinesin microtubule-based motor protein activities (46):
- evm.TU.AsparagusV1_01.1612.V1.1
- evm.TU.AsparagusV1_01.278.V1.1
- evm.TU.AsparagusV1_01.3240.V1.1
- evm.TU.AsparagusV1_01.731.V1.1
- evm.TU.AsparagusV1_02.126.V1.1
- evm.TU.AsparagusV1_02.2059.V1.1
- evm.TU.AsparagusV1_02.2165.V1.1
- evm.TU.AsparagusV1_03.2210.V1.1
- evm.TU.AsparagusV1_03.2307.V1.1
- evm.TU.AsparagusV1_03.385.V1.1
- evm.TU.AsparagusV1_03.720.V1.1
- evm.TU.AsparagusV1_04.1298.V1.1
- evm.TU.AsparagusV1_04.2061.V1.1
- evm.TU.AsparagusV1_04.2141.V1.1
- evm.TU.AsparagusV1_04.3391.V1.1
- evm.TU.AsparagusV1_04.690.V1.1
- evm.TU.AsparagusV1_05.1640.V1.1
- evm.TU.AsparagusV1_05.1746.V1.1
- evm.TU.AsparagusV1_05.2338.V1.1
- evm.TU.AsparagusV1_05.2601.V1.1
- evm.TU.AsparagusV1_05.2646.V1.1
- evm.TU.AsparagusV1_05.3131.V1.1
- evm.TU.AsparagusV1_05.3252.V1.1
- evm.TU.AsparagusV1_05.843.V1.1
- evm.TU.AsparagusV1_06.1223.V1.1
- evm.TU.AsparagusV1_06.1893.V1.1
- evm.TU.AsparagusV1_06.2016.V1.1
- evm.TU.AsparagusV1_06.238.V1.1
- evm.TU.AsparagusV1_06.475.V1.1
- evm.TU.AsparagusV1_07.1083.V1.1
- evm.TU.AsparagusV1_07.1669.V1.1
- evm.TU.AsparagusV1_07.1789.V1.1
- evm.TU.AsparagusV1_07.2109.V1.1
- evm.TU.AsparagusV1_07.2530.V1.1
- evm.TU.AsparagusV1_07.2742.V1.1
- evm.TU.AsparagusV1_07.277.V1.1
- evm.TU.AsparagusV1_07.296.V1.1
- evm.TU.AsparagusV1_07.3115.V1.1
- evm.TU.AsparagusV1_07.3902.V1.1
- evm.TU.AsparagusV1_07.794.V1.1
- evm.TU.AsparagusV1_08.1696.V1.1
- evm.TU.AsparagusV1_08.21.V1.1
- evm.TU.AsparagusV1_08.3165.V1.1
- evm.TU.AsparagusV1_08.3444.V1.1
- evm.TU.AsparagusV1_10.1697.V1.1
- evm.TU.AsparagusV1_Unassigned.82.V1.1

Cytoskeleton organisation > microtubular network > microtubule dynamics (31):
- evm.TU.AsparagusV1_01.1578.V1.1
- evm.TU.AsparagusV1_01.2788.V1.1
- evm.TU.AsparagusV1_01.2857.V1.1
- evm.TU.AsparagusV1_01.3359.V1.1
- evm.TU.AsparagusV1_01.927.V1.1
- evm.TU.AsparagusV1_02.732.V1.1
- evm.TU.AsparagusV1_02.956.V1.1
- evm.TU.AsparagusV1_03.1371.V1.1
- evm.TU.AsparagusV1_03.1704.V1.1
- evm.TU.AsparagusV1_03.2521.V1.1
- evm.TU.AsparagusV1_03.2737.V1.1
- evm.TU.AsparagusV1_03.2825.V1.1
- evm.TU.AsparagusV1_03.76.V1.1
- evm.TU.AsparagusV1_04.1905.V1.1
- evm.TU.AsparagusV1_04.2491.V1.1
- evm.TU.AsparagusV1_04.359.V1.1
- evm.TU.AsparagusV1_05.1662.V1.1
- evm.TU.AsparagusV1_05.3451.V1.1
- evm.TU.AsparagusV1_05.411.V1.1
- evm.TU.AsparagusV1_06.1951.V1.1
- evm.TU.AsparagusV1_07.2123.V1.1
- evm.TU.AsparagusV1_07.2508.V1.1
- evm.TU.AsparagusV1_07.2572.V1.1
- evm.TU.AsparagusV1_07.369.V1.1
- evm.TU.AsparagusV1_07.3761.V1.1
- evm.TU.AsparagusV1_08.862.V1.1
- evm.TU.AsparagusV1_09.489.V1.1
- evm.TU.AsparagusV1_09.984.V1.1
- evm.TU.AsparagusV1_10.1401.V1.1
- evm.TU.AsparagusV1_10.1827.V1.1
- evm.TU.AsparagusV1_Unassigned.754.V1.1
